EMBL GEMs Kribbella flavida DSM 17836: 4 hydroxyphenylacetate catabolism
Organism: Kribbella flavida DSM 17836
7 reactions and 5 genes.
The model file names no subsystems; reactions are grouped by the subsystem or pathway that their identifiers have in BiGG, VMH, KEGG or MetaCyc, so a group may be only a fragment of its pathway.

- FADH2 + O2 + 4-Hydroxyphenylacetate -> FAD + H2O + 3-4-Dihydroxyphenylacetate in the cytosol. 4 hydroxyphenylacetate 3 monooxygenase FADH2 (EC 1.14.14.9), no gene assigned.
- O2 + 3-4-Dihydroxyphenylacetate -> H+ + 2-Hydroxy-5-carboxymethylmuconate-Semialdehyde in the cytosol. 3 4 dihydroxyphenylacetate 2 3 dioxygenase (EC 1.13.11.15), no gene assigned.
- H2O + NAD+ + 2-Hydroxy-5-carboxymethylmuconate-Semialdehyde -> 2 H+ + NADH + 5-Carboxymethyl-2-hydroxymuconate in the cytosol. 4 carboxy 2 hydroxymuconate 6 semialdehyde dehydrogenase (EC 1.2.1.60), encoded by WP_012923434.1.
- 5-Carboxymethyl-2-hydroxymuconate -> 5-Carboxy-2-oxohept-3-enedioate in the cytosol. 5 carboxymethyl 2 hydroxymuconate delta isomerase (EC 5.3.3.10), no gene assigned.
- H+ + 5-Carboxy-2-oxohept-3-enedioate -> CO2 + 2-Hydroxyhepta-2-4-dienedioate in the cytosol. 5 carboxy 2 oxohept 3 enedioate decarboxylation, encoded by WP_012922433.1 or WP_012924444.1.
- H2O + 2-Hydroxyhepta-2-4-dienedioate -> 4-Hydroxy-2-ketopimelate in the cytosol. 2hh24dd hydratase, encoded by WP_012923807.1.
- 4-Hydroxy-2-ketopimelate -> Pyruvate + Succinic semialdehyde in the cytosol. 4h2kpi Lyase (EC 4.1.2.52), encoded by WP_012923808.1.